Peptidoglycan biosynthesis in Lactobacillus apis

Class: Cell wall biogenesis. Proteins placed by automatic annotation (unreviewed entries).

Member: D-alanine--D-alanine ligase (EC 6.3.2.4). Genes: ddl (JF72_01330, A0A0F4LTR7)
  2 D-alanine + ATP = D-alanyl-D-alanine + ADP + phosphate + H(+) [RHEA:11224]
Member: UDP-N-acetylmuramate dehydrogenase (EC 1.3.1.98). Genes: murB (JF72_04860, A0A0F4LS90)
  UDP-N-acetyl-alpha-D-muramate + NADP(+) = UDP-N-acetyl-3-O-(1-carboxyvinyl)-alpha-D-glucosamine + NADPH + H(+) [RHEA:12248]
Member: glutamate racemase (EC 5.1.1.3). Genes: murI (JF72_02800, A0A0F4LTH8)
  L-glutamate = D-glutamate [RHEA:12813]
Member: UDP-N-acetylmuramoyl-L-alanine--D-glutamate ligase (EC 6.3.2.9). Genes: murD (JF72_05850, A0A0F4LUT5)
  UDP-N-acetyl-alpha-D-muramoyl-L-alanine + D-glutamate + ATP = UDP-N-acetyl-alpha-D-muramoyl-L-alanyl-D-glutamate + ADP + phosphate + H(+) [RHEA:16429]
Member: UDP-N-acetylglucosamine 1-carboxyvinyltransferase (EC 2.5.1.7). Genes: murA (JF72_11780, A0A0F4LPI3)
  phosphoenolpyruvate + UDP-N-acetyl-alpha-D-glucosamine = UDP-N-acetyl-3-O-(1-carboxyvinyl)-alpha-D-glucosamine + phosphate [RHEA:18681]
Member: phospho-N-acetylmuramoyl-pentapeptide-transferase (EC 2.7.8.13). Genes: mraY (JF72_05840, A0A0F4LRX2)
  UDP-N-acetyl-alpha-D-muramoyl-L-alanyl-gamma-D-glutamyl-L-lysyl-D-alanyl-D-alanine + di-trans,octa-cis-undecaprenyl phosphate = Mur2Ac(oyl-L-Ala-gamma-D-Glu-L-Lys-D-Ala-D-Ala)-di-trans,octa-cis-undecaprenyl diphosphate + UMP [RHEA:21920]
Member: undecaprenyldiphospho-muramoylpentapeptide beta-N-acetylglucosaminyltransferase (EC 2.4.1.227). Genes: murG (JF72_05860, A0A0F4LR62)
  Mur2Ac(oyl-L-Ala-gamma-D-Glu-L-Lys-D-Ala-D-Ala)-di-trans,octa-cis-undecaprenyl diphosphate + UDP-N-acetyl-alpha-D-glucosamine = beta-D-GlcNAc-(1->4)-Mur2Ac(oyl-L-Ala-gamma-D-Glu-L-Lys-D-Ala-D-Ala)-di-trans,octa-cis-undecaprenyl diphosphate + UDP + H(+) [RHEA:23192]
Member: UDP-N-acetylmuramate--L-alanine ligase (EC 6.3.2.8). Genes: murC (JF72_09350, A0A0F4LVT8)
  UDP-N-acetyl-alpha-D-muramate + L-alanine + ATP = UDP-N-acetyl-alpha-D-muramoyl-L-alanine + ADP + phosphate + H(+) [RHEA:23372]
Member: UDP-N-acetylmuramoyl-tripeptide--D-alanyl-D-alanine ligase (EC 6.3.2.10). Genes: murF (JF72_11580, A0A0F4LPK4)
  D-alanyl-D-alanine + UDP-N-acetyl-alpha-D-muramoyl-L-alanyl-gamma-D-glutamyl-meso-2,6-diaminopimelate + ATP = UDP-N-acetyl-alpha-D-muramoyl-L-alanyl-gamma-D-glutamyl-meso-2,6-diaminopimeloyl-D-alanyl-D-alanine + ADP + phosphate + H(+) [RHEA:28374]
  UDP-N-acetyl-alpha-D-muramoyl-L-alanyl-gamma-D-glutamyl-L-lysine + D-alanyl-D-alanine + ATP = UDP-N-acetyl-alpha-D-muramoyl-L-alanyl-gamma-D-glutamyl-L-lysyl-D-alanyl-D-alanine + ADP + phosphate + H(+) [RHEA:16085]
Member: lipid II isoglutaminyl synthase (glutamine-hydrolyzing) (EC 6.3.5.13); glutaminase (EC 3.5.1.2). Genes: cobQ (JF72_13320, A0A0F4LP02)
  beta-D-GlcNAc-(1->4)-Mur2Ac(oyl-L-Ala-gamma-D-Glu-L-Lys-D-Ala-D-Ala)-di-trans,octa-cis-undecaprenyl diphosphate + L-glutamine + ATP + H2O = beta-D-GlcNAc-(1->4)-Mur2Ac(oyl-L-Ala-D-isoglutaminyl-L-Lys-D-Ala-D-Ala)-di-trans,octa-cis-undecaprenyl diphosphate + L-glutamate + ADP + phosphate + H(+) [RHEA:57928]
  L-glutamine + H2O = L-glutamate + NH4(+) [RHEA:15889]
Member: lipid II isoglutaminyl synthase (glutamine-hydrolyzing) (EC 6.3.5.13). Genes: murT (JF72_05430, A0A0F4LSJ5)
  beta-D-GlcNAc-(1->4)-Mur2Ac(oyl-L-Ala-gamma-D-Glu-L-Lys-D-Ala-D-Ala)-di-trans,octa-cis-undecaprenyl diphosphate + L-glutamine + ATP + H2O = beta-D-GlcNAc-(1->4)-Mur2Ac(oyl-L-Ala-D-isoglutaminyl-L-Lys-D-Ala-D-Ala)-di-trans,octa-cis-undecaprenyl diphosphate + L-glutamate + ADP + phosphate + H(+) [RHEA:57928]
  beta-D-GlcNAc-(1->4)-Mur2Ac(oyl-L-Ala-gamma-D-Glu-L-Lys-D-Ala-D-Ala)-di-trans,octa-cis-undecaprenyl diphosphate + ATP = beta-D-GlcNAc-(1->4)-Mur2Ac(oyl-L-Ala-gamma-D-O-P-Glu-L-Lys-D-Ala-D-Ala)-di-trans,octa-cis-undecaprenyl diphosphate + ADP [RHEA:59488]
  beta-D-GlcNAc-(1->4)-Mur2Ac(oyl-L-Ala-gamma-D-O-P-Glu-L-Lys-D-Ala-D-Ala)-di-trans,octa-cis-undecaprenyl diphosphate + NH4(+) = beta-D-GlcNAc-(1->4)-Mur2Ac(oyl-L-Ala-D-isoglutaminyl-L-Lys-D-Ala-D-Ala)-di-trans,octa-cis-undecaprenyl diphosphate + phosphate + H(+) [RHEA:57932]
Other members. Genes: JF72_09650 (A0A0F4LTQ1), JF72_01420 (A0A0F4LX77), murE (JF72_01920, A0A0F4LXB9)
